Tetrahydrofolate biosynthesis in Cupriavidus lacunae

Class: Cofactor biosynthesis. Proteins placed by automatic annotation (unreviewed entries).

Sub-pathway: 7,8-dihydrofolate from 2-amino-4-hydroxy-6-hydroxymethyl-7,8-dihydropteridine diphosphate and 4-aminobenzoate
Step 1 of 2: dihydropteroate synthase (EC 2.5.1.15). Genes: folP (DN412_20280, A0A370NSP3)
  (7,8-dihydropterin-6-yl)methyl diphosphate + 4-aminobenzoate = 7,8-dihydropteroate + diphosphate [RHEA:19949]
Step 2 of 2: tetrahydrofolate synthase (EC 6.3.2.17); dihydrofolate synthase (EC 6.3.2.12). Genes: DN412_34980 (A0A370NJN8)
  (6S)-5,6,7,8-tetrahydrofolyl-(gamma-L-Glu)(n) + L-glutamate + ATP = (6S)-5,6,7,8-tetrahydrofolyl-(gamma-L-Glu)(n+1) + ADP + phosphate + H(+) [RHEA:10580]
  7,8-dihydropteroate + L-glutamate + ATP = 7,8-dihydrofolate + ADP + phosphate + H(+) [RHEA:23584]
  10-formyltetrahydrofolyl-(gamma-L-Glu)(n) + L-glutamate + ATP = 10-formyltetrahydrofolyl-(gamma-L-Glu)(n+1) + ADP + phosphate + H(+) [RHEA:51904]
  (6R)-5,10-methylenetetrahydrofolyl-(gamma-L-Glu)(n) + L-glutamate + ATP = (6R)-5,10-methylenetetrahydrofolyl-(gamma-L-Glu)(n+1) + ADP + phosphate + H(+) [RHEA:51912]

Sub-pathway: 5,6,7,8-tetrahydrofolate from 7,8-dihydrofolate
Step 1 of 1: dihydrofolate reductase (EC 1.5.1.3). Genes: DN412_33615 (A0A370NKA1)
  (6S)-5,6,7,8-tetrahydrofolate + NADP(+) = 7,8-dihydrofolate + NADPH + H(+) [RHEA:15009]

Not placed at a step:
Other members. Genes: folK (DN412_01770, A0A370P3A6)
